Organism: Bifidobacterium callimiconis. Proteins placed by automatic annotation (unreviewed entries).

Member: tRNA-guanosine(34) preQ1 transglycosylase (EC 2.4.2.29). Genes: tgt (D2E23_2080, A0A430F9C3)
  7-aminomethyl-7-carbaguanine + guanosine(34) in tRNA = 7-aminomethyl-7-carbaguanosine(34) in tRNA + guanine [RHEA:24104]

Pathway: tRNA-queuosine biosynthesis (trna modification) in Bifidobacterium callimiconis.
